Organism: Thermoactinomyces daqus. Proteins placed by automatic annotation (unreviewed entries).

Sub-pathway: IMP from 5-formamido-1-(5-phospho-D-ribosyl)imidazole-4-carboxamide
Step 1 of 1: IMP cyclohydrolase (EC 3.5.4.10); phosphoribosylaminoimidazolecarboxamide formyltransferase (EC 2.1.2.3). Genes: purH (H1164_10650, A0A7W1XB42)
  IMP + H2O = 5-formamido-1-(5-phospho-D-ribosyl)imidazole-4-carboxamide [RHEA:18445]
  (6R)-10-formyltetrahydrofolate + 5-amino-1-(5-phospho-beta-D-ribosyl)imidazole-4-carboxamide = 5-formamido-1-(5-phospho-D-ribosyl)imidazole-4-carboxamide + (6S)-5,6,7,8-tetrahydrofolate [RHEA:22192]

Sub-pathway: N(1)-(5-phospho-D-ribosyl)glycinamide from 5-phospho-alpha-D-ribose 1-diphosphate
Step 1 of 2: amidophosphoribosyltransferase (EC 2.4.2.14). Genes: purF (H1164_10635, A0A7W1XB27)
  5-phospho-beta-D-ribosylamine + L-glutamate + diphosphate = 5-phospho-alpha-D-ribose 1-diphosphate + L-glutamine + H2O [RHEA:14905]
Step 2 of 2: phosphoribosylamine--glycine ligase (EC 6.3.4.13). Genes: purD (H1164_10660, A0A7W1XB41)
  5-phospho-beta-D-ribosylamine + glycine + ATP = N(1)-(5-phospho-beta-D-ribosyl)glycinamide + ADP + phosphate + H(+) [RHEA:17453]

Sub-pathway: N(2)-formyl-N(1)-(5-phospho-D-ribosyl)glycinamide from N(1)-(5-phospho-D-ribosyl)glycinamide (10-formyl THF route)
Step 1 of 1: phosphoribosylglycinamide formyltransferase 1 (EC 2.1.2.2). Genes: purN (H1164_10645, A0A7W1XB76)
  N(1)-(5-phospho-beta-D-ribosyl)glycinamide + (6R)-10-formyltetrahydrofolate = N(2)-formyl-N(1)-(5-phospho-beta-D-ribosyl)glycinamide + (6S)-5,6,7,8-tetrahydrofolate + H(+) [RHEA:15053]

Sub-pathway: 5-amino-1-(5-phospho-D-ribosyl)imidazole from N(2)-formyl-N(1)-(5-phospho-D-ribosyl)glycinamide
Step 1 of 2: phosphoribosylformylglycinamidine synthase (EC 6.3.5.3). Genes: purS (H1164_10620, A0A7W1XAY6), purL (H1164_10630, A0A7W1XB35)
  N(2)-formyl-N(1)-(5-phospho-beta-D-ribosyl)glycinamide + L-glutamine + ATP + H2O = 2-formamido-N(1)-(5-O-phospho-beta-D-ribosyl)acetamidine + L-glutamate + ADP + phosphate + H(+) [RHEA:17129]
Step 1 of 2: phosphoribosylformylglycinamidine synthase (EC 6.3.5.3); glutaminase (EC 3.5.1.2). Genes: purQ (H1164_10625, A0A7W1XB32)
  N(2)-formyl-N(1)-(5-phospho-beta-D-ribosyl)glycinamide + L-glutamine + ATP + H2O = 2-formamido-N(1)-(5-O-phospho-beta-D-ribosyl)acetamidine + L-glutamate + ADP + phosphate + H(+) [RHEA:17129]
  L-glutamine + H2O = L-glutamate + NH4(+) [RHEA:15889]
Step 2 of 2: phosphoribosylformylglycinamidine cyclo-ligase (EC 6.3.3.1). Genes: purM (H1164_10640, A0A7W1XB52)
  2-formamido-N(1)-(5-O-phospho-beta-D-ribosyl)acetamidine + ATP = 5-amino-1-(5-phospho-beta-D-ribosyl)imidazole + ADP + phosphate + H(+) [RHEA:23032]

Sub-pathway: 5-amino-1-(5-phospho-D-ribosyl)imidazole-4-carboxylate from 5-amino-1-(5-phospho-D-ribosyl)imidazole (N5-CAIR route)
Step 1 of 2: 5-(carboxyamino)imidazole ribonucleotide synthase (EC 6.3.4.18). Genes: purK (H1164_10605, A0A7W2AIK1)
  5-amino-1-(5-phospho-beta-D-ribosyl)imidazole + hydrogencarbonate + ATP = 5-carboxyamino-1-(5-phospho-D-ribosyl)imidazole + ADP + phosphate + 2 H(+) [RHEA:19317]
Step 2 of 2: 5-(carboxyamino)imidazole ribonucleotide mutase (EC 5.4.99.18). Genes: purE (H1164_10600, A0A7W2AJ29)
  5-carboxyamino-1-(5-phospho-D-ribosyl)imidazole + H(+) = 5-amino-1-(5-phospho-D-ribosyl)imidazole-4-carboxylate [RHEA:13193]

Sub-pathway: 5-amino-1-(5-phospho-D-ribosyl)imidazole-4-carboxamide from 5-amino-1-(5-phospho-D-ribosyl)imidazole-4-carboxylate
Step 1 of 2: phosphoribosylaminoimidazolesuccinocarboxamide synthase (EC 6.3.2.6). Genes: purC (H1164_10615, A0A7W1XAX7)
  5-amino-1-(5-phospho-D-ribosyl)imidazole-4-carboxylate + L-aspartate + ATP = (2S)-2-[5-amino-1-(5-phospho-beta-D-ribosyl)imidazole-4-carboxamido]succinate + ADP + phosphate + 2 H(+) [RHEA:22628]
Step 2 of 2: adenylosuccinate lyase (EC 4.3.2.2). Genes: purB (H1164_10610, A0A7W2AI19)
  (2S)-2-[5-amino-1-(5-phospho-beta-D-ribosyl)imidazole-4-carboxamido]succinate = 5-amino-1-(5-phospho-beta-D-ribosyl)imidazole-4-carboxamide + fumarate [RHEA:23920]
  N(6)-(1,2-dicarboxyethyl)-AMP = fumarate + AMP [RHEA:16853]

Sub-pathway: formate from 10-formyl-5,6,7,8-tetrahydrofolate
Step 1 of 1: formyltetrahydrofolate deformylase (EC 3.5.1.10). Genes: purU (H1164_09150, A0A7W1XAJ5)
  (6R)-10-formyltetrahydrofolate + H2O = (6S)-5,6,7,8-tetrahydrofolate + formate + H(+) [RHEA:19833]

Pathway: IMP biosynthesis via de novo pathway (purine metabolism) in Thermoactinomyces daqus.
